Organism: Streptomyces bingchenggensis BCW-1. Proteins placed by automatic annotation (unreviewed entries).

Sub-pathway: D-glyceraldehyde 3-phosphate and glycerone phosphate from D-glucose
Step 2 of 4: glucose-6-phosphate isomerase (EC 5.3.1.9). Genes: pgi (SBI_00351, D7BYE4), pgi (SBI_00874, D7C607), pgi (SBI_08035, D7CGS5)
  alpha-D-glucose 6-phosphate = beta-D-fructose 6-phosphate [RHEA:11816]
Step 3 of 4: diphosphate--fructose-6-phosphate 1-phosphotransferase (EC 2.7.1.90). Genes: pfkA2 (SBI_05228, D7C6W1), pfkA3 (SBI_07843, D7CEU1)
  beta-D-fructose 6-phosphate + diphosphate = beta-D-fructose 1,6-bisphosphate + phosphate + H(+) [RHEA:13613]
Step 3 of 4: 6-phosphofructokinase (EC 2.7.1.11). Genes: pfkA4 (SBI_08890, D7BZW8), pfkA1 (SBI_03731, D7CFU4)
  beta-D-fructose 6-phosphate + ATP = beta-D-fructose 1,6-bisphosphate + ADP + H(+) [RHEA:16109]
Step 4 of 4: fructose-bisphosphate aldolase (EC 4.1.2.13). Genes: fbaA (SBI_05675, D7CCR4)
  beta-D-fructose 1,6-bisphosphate = D-glyceraldehyde 3-phosphate + dihydroxyacetone phosphate [RHEA:14729]

Sub-pathway: D-glyceraldehyde 3-phosphate from glycerone phosphate
Step 1 of 1: triose-phosphate isomerase (EC 5.3.1.1). Genes: SBI_04328 (D7BTK9), tpiA (SBI_08031, D7CGS1)
  D-glyceraldehyde 3-phosphate = dihydroxyacetone phosphate [RHEA:18585]

Sub-pathway: pyruvate from D-glyceraldehyde 3-phosphate
Step 2 of 5: phosphoglycerate kinase (EC 2.7.2.3). Genes: pgk (SBI_08030, D7CGS0)
  (2R)-3-phosphoglycerate + ATP = (2R)-3-phospho-glyceroyl phosphate + ADP [RHEA:14801]
Step 3 of 5: phosphoglycerate mutase (2,3-diphosphoglycerate-dependent) (EC 5.4.2.11); phosphoglycerate mutase (2,3-diphosphoglycerate-independent) (EC 5.4.2.12). Genes: gpmA (SBI_05003, D7C361)
  (2R)-2-phosphoglycerate = (2R)-3-phosphoglycerate [RHEA:15901]
Step 4 of 5: phosphopyruvate hydratase (EC 4.2.1.11). Genes: eno (SBI_04562, D7BXA9)
  (2R)-2-phosphoglycerate = phosphoenolpyruvate + H2O [RHEA:10164]
Step 5 of 5: pyruvate kinase (EC 2.7.1.40). Genes: pykA1 (SBI_03734, D7CFU7), pykA2 (SBI_07970, D7CGL0)
  pyruvate + ATP = phosphoenolpyruvate + ADP + H(+) [RHEA:18157]

Pathway: glycolysis (carbohydrate degradation) in Streptomyces bingchenggensis BCW-1.
